Tyrosine metabolism in Faecalicatena orotica (metagenomic species pangenome msp_1948)
Subsystem of Gut microbiome atlas model msp_1948, a genome-scale metabolic model of Faecalicatena orotica (metagenomic species pangenome msp_1948). It holds 3 reactions.
The model file names no subsystems; reactions are grouped by the subsystem or pathway that their identifiers have in BiGG, VMH, KEGG or MetaCyc, so a group may be only a fragment of its pathway.

reaction | equation | compartment | EC | gene rule | PMID
rxn01203 | 2,4-Dihydroxyhept-2-enedioate -> Pyruvate + 4-Oxobutanoate | cytosol | 4.1.2.- | - | -
rxn01946: 4-Hydroxyphenylacetate:CoA ligase (AMP-forming) | ATP + CoA + H+ + 4-Hydroxyphenylacetate -> PPi + AMP + 4-Hydroxyphenylacetyl-CoA | cytosol | 6.2.1.30, 6.2.1.- | - | -
rxn03333: 3,4-Dihydroxyphenylethyleneglycol:NAD+ oxidoreductase | NADH + H+ + 3,4-Dihydroxymandelaldehyde -> NAD + 3,4-Dihydroxyphenylethyleneglycol | cytosol | 1.1.1.1 | - | -